Solute transport > carrier-mediated transport > BART superfamily > BASS family > 2-keto acid transporter (BAT)
Acer truncatum, MapMan bin assignment (PLAZA 5.0)

Identifier: 24.2.5.1.1
Parent bin: Solute transport > carrier-mediated transport > BART superfamily > BASS family

Genes assigned to this bin (4):
- Atru.chr6.3542
- Atru.chr9.1474
- Atru.chr7.1273
- Atru.chr6.800
